DNA replication in Alishewanella jeotgali KCTC 22429

Class: Genetic information processing. Proteins placed by automatic annotation (unreviewed entries).

Member: ribonucleoside-diphosphate reductase (EC 1.17.4.1). Genes: AJE_00835 (H3ZA15)
  a 2'-deoxyribonucleoside 5'-diphosphate + [thioredoxin]-disulfide + H2O = a ribonucleoside 5'-diphosphate + [thioredoxin]-dithiol [RHEA:23252]
Other members. Genes: nrdB (AJE_00840, H3ZA16)
